Pathway: Carbon fixation in photosynthetic organisms - Candidatus Pelagibacter ubique
KEGG pathway pub00710
Organism: Candidatus Pelagibacter ubique (Prokaryotes > Bacteria > Alphaproteobacteria > Pelagibacter)
The steps and any description are KEGG's general ones. This genome's genes are matched to them by orthology.
Only part of this genome's gene assignments is listed here.
Class: Metabolism > Energy metabolism

CAM (Crassulacean acid metabolism), dark (module M00168, complete in this genome)
(1) Phosphoenolpyruvate + CO2 => Oxaloacetate. Orthophosphate + Oxaloacetate <=> H2O + Phosphoenolpyruvate + CO2 (R00345, EC 4.1.1.31). Catalysed by phosphoenolpyruvate carboxylase: ppc (SAR11_0780).
(2) Oxaloacetate => (S)-Malate. (S)-Malate + NAD+ <=> Oxaloacetate + NADH + H+ (R00342, EC 1.1.1.37). Catalysed by malate dehydrogenase: mdh (SAR11_0240).

CAM (Crassulacean acid metabolism), light (module M00169, complete in this genome)
(1) (S)-Malate <=> Pyruvate + CO2. (S)-Malate + NADP+ <=> Pyruvate + CO2 + NADPH + H+ (R00216, EC 1.1.1.40). Catalysed by malate dehydrogenase (oxaloacetate-decarboxylating)(NADP+): maeB (SAR11_0375).
(2) Pyruvate => Phosphoenolpyruvate. ATP + Pyruvate + Orthophosphate <=> AMP + Phosphoenolpyruvate + Diphosphate (R00206, EC 2.7.9.1). Catalysed by pyruvate, orthophosphate dikinase: ppdk (SAR11_0618).

Reductive pentose phosphate cycle (Calvin cycle) (module M00165, partly present)
(1) CO2 + D-Ribulose 1,5-bisphosphate => 3-Phospho-D-glycerate. Reaction R00024.
(2) 3-Phospho-D-glycerate => 3-Phospho-D-glyceroyl phosphate. ATP + 3-Phospho-D-glycerate <=> ADP + 3-Phospho-D-glyceroyl phosphate (R01512, EC 2.7.2.3). Catalysed by phosphoglycerate kinase: pgk (SAR11_0585).
(3) 3-Phospho-D-glyceroyl phosphate => D-Glyceraldehyde 3-phosphate. D-Glyceraldehyde 3-phosphate + Orthophosphate + NAD+ <=> 3-Phospho-D-glyceroyl phosphate + NADH + H+ (R01061, EC 1.2.1.12). Catalysed by glyceraldehyde 3-phosphate dehydrogenase (phosphorylating): gap (SAR11_0586).
(4) D-Glyceraldehyde 3-phosphate <=> Glycerone phosphate (R01015, EC 5.3.1.1). Catalysed by triosephosphate isomerase (TIM): tpiA (SAR11_0927).
(5) D-Glyceraldehyde 3-phosphate + Glycerone phosphate => D-Fructose 1,6-bisphosphate. D-Fructose 1,6-bisphosphate <=> Glycerone phosphate + D-Glyceraldehyde 3-phosphate (R01068, EC 4.1.2.13). Catalysed by fructose-bisphosphate aldolase, class I: fbaB (SAR11_0584).
(6) D-Fructose 1,6-bisphosphate => D-Fructose 6-phosphate. D-Fructose 1,6-bisphosphate + H2O <=> D-Fructose 6-phosphate + Orthophosphate (R00762, EC 3.1.3.11). Catalysed by fructose-1,6-bisphosphatase II / sedoheptulose-1,7-bisphosphatase: glpX (SAR11_1009).
(7) D-Fructose 6-phosphate + D-Glyceraldehyde 3-phosphate <=> D-Erythrose 4-phosphate + D-Xylulose 5-phosphate (R01067, EC 2.2.1.1). Catalysed by transketolase: tktC (SAR11_0536), tktN (SAR11_0537), tktB (SAR11_0587).
(8) D-Erythrose 4-phosphate + Glycerone phosphate => Sedoheptulose 1,7-bisphosphate. Sedoheptulose 1,7-bisphosphate <=> Glycerone phosphate + D-Erythrose 4-phosphate (R01829, EC 4.1.2.13). Catalysed by fructose-bisphosphate aldolase, class I: fbaB.
(9) From the product of step 7: D-Erythrose 4-phosphate + D-Fructose 6-phosphate => Sedoheptulose 7-phosphate + D-Glyceraldehyde 3-phosphate. Sedoheptulose 7-phosphate + D-Glyceraldehyde 3-phosphate <=> D-Erythrose 4-phosphate + D-Fructose 6-phosphate (R08575, EC 2.2.1.2). Catalysed by transaldolase: tal (SAR11_0577).
(10) From the product of step 8: Sedoheptulose 1,7-bisphosphate => Sedoheptulose 7-phosphate. Sedoheptulose 1,7-bisphosphate + H2O <=> Sedoheptulose 7-phosphate + Orthophosphate (R01845, EC 3.1.3.11, 3.1.3.37). Catalysed by fructose-1,6-bisphosphatase II / sedoheptulose-1,7-bisphosphatase: glpX.
(11) Sedoheptulose 7-phosphate + D-Glyceraldehyde 3-phosphate <=> D-Ribose 5-phosphate + D-Xylulose 5-phosphate (R01641, EC 2.2.1.1). Catalysed by transketolase: tktC, tktN, tktB.
(12) D-Ribose 5-phosphate <=> D-Ribulose 5-phosphate (R01056, EC 5.3.1.6). Catalysed by ribose 5-phosphate isomerase B: rpiB (SAR11_1049).
(13) From the product of step 11: D-Xylulose 5-phosphate => D-Ribulose 5-phosphate. D-Ribulose 5-phosphate <=> D-Xylulose 5-phosphate (R01529, EC 5.1.3.1). Catalysed by ribulose-phosphate 3-epimerase: rpe (SAR11_0317).
(14) D-Ribulose 5-phosphate => D-Ribulose 1,5-bisphosphate. Reaction R01523.

Modules complete in this genome
* CAM (Crassulacean acid metabolism), dark (M00168)
* CAM (Crassulacean acid metabolism), light (M00169)
